A KEGG organism pathway
Organism: Pseudomonas brenneri (Prokaryotes > Bacteria > other Gammaproteobacteria > Pseudomonas)
Projected from a reference pathway through KEGG orthologs, so not all of it need apply to this organism.

## Genes
- ddlA (QDY63_05565): (GenBank) D-alanine--D-alanine ligase [K01921; EC 6.3.2.4]
- QDY63_24360: D-alanine--D-alanine ligase [K01921; EC 6.3.2.4]
- alr (QDY63_00030): (GenBank) alanine racemase [K01775; EC 5.1.1.1]
- murF (QDY63_24390): (GenBank) UDP-N-acetylmuramoyl-tripeptide--D-alanyl-D-alanine ligase [K01929; EC 6.3.2.10]
- mraY (QDY63_24385): (GenBank) phospho-N-acetylmuramoyl-pentapeptide-transferase [K01000; EC 2.7.8.13]
- murG (QDY63_24370): (GenBank) undecaprenyldiphospho-muramoylpentapeptide beta-N-acetylglucosaminyltransferase [K02563; EC 2.4.1.227]

This pathway is Vancomycin resistance - Pseudomonas brenneri.
KEGG pathway pbre01502
Class: Human Diseases > Drug resistance: antimicrobial

Vancomycin (VCM) is a glycopeptide antibiotic agent that inhibits the synthesis of peptidolgycan in the production of bacterial cell walls. It is active in most Gram-positive bacteria and acts by binding to the D-Ala-D-Ala C-terminus of pentapeptide, thus blocking the addition of subunits to the peptidoglycan backbone. The resistance to VCM was first described among enterococci in the late 1980s in Europe. Subsequently, vancomycin-resistant enteococci (VRE) have been observed in many countries. The genes encoding resistance are carried on plasmids that can tranfer themselves from cell to cell and on tranponsons that can jump from plamids to the chromosome. Up to now, at least six resistance operon types are characterized, namely VanA, VanB, VanC, VanD, VanE and VanG. The VanA and VanB operons are detected on plasmids or in the chromosome, whereas the rest are found in the chromosome. In addition, Streptomyces, which is non-pathogenic, non-glycopeptide-producing actinomycete, also shows high-level resistance to VCM. In Streptomyces, novel genes (vanK and vanJ) are characterized with no counterparts found in the resistance clusters of pathogenic bacteria. The expression of vancomycin resistance pathway is induced by the VanS-VanR two component system, and D-Ala-D-Lac or D-Ala-D-Ser dipsipeptides are formed in place of D-Ala-D-Ala dipeptide. Thus, VCM cannot bind to pentadepsipeptide[D-Lac] or pentadepsipeptide[D-Ser]. The D-Ala-D-Lac variation shows high levels of resistance to VCM, especially in VanA type, wheras the D-Ala-D-Ser variation shows low levels of resistance. The modified pepidoglycan can interact with cross-linking enzymes (PBPs), thus cell wall is successfully formed.
